Pathway: Basal transcription factors - Xenia sp. Carnegie-2017 (soft corals)
KEGG pathway xen03022
Organism: Xenia sp. Carnegie-2017 (soft corals) (Eukaryotes > Animals > other Eumetazoa > Cnidarians)
The steps and any description are KEGG's general ones. This genome's genes are matched to them by orthology.
Only part of this genome's gene assignments is listed here.
Class: Genetic Information Processing > Transcription

[Genes]
- 124449045: cyclin-dependent kinase 7 [K02202; EC 2.7.11.22, 2.7.11.23]
- 124442407: transcription initiation factor TFIID TATA-box-binding protein [K03120]
- 124456212: transcription initiation factor TFIIA large subunit [K03122]
- 124450377: transcription initiation factor TFIIA small subunit [K03123]
- 124438388: transcription initiation factor TFIIB [K03124]
- 124446324: transcription initiation factor TFIID subunit 1-like isoform X1 [K03125; EC 2.3.1.48, 2.7.11.1]
- 124442546: transcription initiation factor TFIID subunit 13 [K03127]
- 124441236: transcription initiation factor TFIID subunit 2-like [K03128]
- 124437526: transcription initiation factor TFIID subunit 4-like [K03129]
- 124445025: transcription initiation factor TFIID subunit 5-like isoform X1 [K03130]
- 124453197: transcription initiation factor TFIID subunit 5-like [K03130]
- 124446553: transcription initiation factor TFIID subunit 6-like [K03131]
- 124452972: TAF6-like RNA polymerase II p300/CBP-associated factor-associated factor 65 kDa subunit 6L [K03131]
- 124445533: transcription initiation factor TFIID subunit 7-like [K03132]
- 124443935: transcription initiation factor TFIID subunit 10-like [K03134]
- 124442414: transcription initiation factor TFIIE subunit alpha [K03136]
- 124442622: transcription initiation factor TFIIE subunit beta [K03137]
- 124440301: transcription initiation factor TFIIF subunit alpha [K03138]
- 124447577: transcription initiation factor TFIIF subunit beta [K03139; EC 5.6.2.-]
- 124457981: transcription initiation factor TFIIH subunit 1 [K03141]
- 124435545: transcription initiation factor TFIIH subunit 2 [K03142]
- 124434920: transcription initiation factor TFIIH subunit 3 [K03143]
- 124439316: transcription initiation factor TFIIH subunit 4 [K03144]
- 124440930: cyclin H [K06634]
- 124442746: CDK-activating kinase assembly factor MAT1 [K10842]
- 124444036: DNA excision repair protein ERCC-3 [K10843; EC 5.6.2.4]
- 124442405: DNA excision repair protein ERCC-2 [K10844; EC 5.6.2.3]
- 124446570: transcription initiation factor TFIID subunit 9 [K14535]
- 124453656: transcription initiation factor TFIID subunit 8 [K14649]
- 124446079: transcription initiation factor TFIID subunit 3 [K14650]
